TMEM223
Organism: Homo sapiens
Evidence: text mining, prediction, high-throughput screens or automatic expansion of pathway diagrams; not curated as such by hand
Identifier: A0PJW6
Protein name: Transmembrane protein 223

Text-mined or predicted regulation:
Transcription factors without a cited paper, each regulates transcription of TMEM223: CEBPA, CTCF, EGR1, ETS1, FOS, FOXP1, HNF4A, TFAP2C, VDR [PAZAR, DoRothEA confidence D]